TRNA-queuosine biosynthesis in Antricoccus suffuscus

Class: tRNA modification. Proteins placed by automatic annotation (unreviewed entries).

Member: tRNA-guanosine(34) preQ1 transglycosylase (EC 2.4.2.29). Genes: tgt (CLV47_13214, A0A2T0Z037)
  7-aminomethyl-7-carbaguanine + guanosine(34) in tRNA = 7-aminomethyl-7-carbaguanosine(34) in tRNA + guanine [RHEA:24104]
